Lipopolysaccharide biosynthesis in Desulfobacula toluolica Tol2

Class: Bacterial outer membrane biogenesis. Proteins placed by automatic annotation (unreviewed entries).

Member: 3-deoxy-8-phosphooctulonate synthase (EC 2.5.1.55). Genes: kdsA (TOL2_C21960, K0NNL4)
  D-arabinose 5-phosphate + phosphoenolpyruvate + H2O = 3-deoxy-alpha-D-manno-2-octulosonate-8-phosphate + phosphate [RHEA:14053]
Member: 3-deoxy-manno-octulosonate cytidylyltransferase (EC 2.7.7.38). Genes: kdsB (TOL2_C12550, K0NHW8)
  3-deoxy-alpha-D-manno-oct-2-ulosonate + CTP = CMP-3-deoxy-beta-D-manno-octulosonate + diphosphate [RHEA:23448]
